A KEGG organism pathway
Organism: Haliscomenobacter hydrossis (Prokaryotes > Bacteria > Bacteroidota > Haliscomenobacter)
Projected from a reference pathway through KEGG orthologs, so not all of it need apply to this organism.

Reaction sequence 1
1) Dimethylallyl diphosphate + Isopentenyl diphosphate => Geranyl diphosphate. Dimethylallyl diphosphate + Isopentenyl diphosphate <=> Diphosphate + Geranyl diphosphate (R01658, EC 2.5.1.1). Catalysed by geranylgeranyl diphosphate synthase, type II: Halhy_0630.
2) Geranyl diphosphate + Isopentenyl diphosphate => trans,trans-Farnesyl diphosphate. Geranyl diphosphate + Isopentenyl diphosphate <=> Diphosphate + trans,trans-Farnesyl diphosphate (R02003, EC 2.5.1.10). Catalysed by geranylgeranyl diphosphate synthase, type II: Halhy_0630.
3) trans,trans-Farnesyl diphosphate + Isopentenyl diphosphate => Geranylgeranyl diphosphate. trans,trans-Farnesyl diphosphate + Isopentenyl diphosphate <=> Diphosphate + Geranylgeranyl diphosphate (R02061, EC 2.5.1.29). Catalysed by geranylgeranyl diphosphate synthase, type II: Halhy_0630.

Reaction sequence 2 (genes listed for only part of it)
1) Acetyl-CoA <=> Acetoacetyl-CoA. 2 Acetyl-CoA <=> CoA + Acetoacetyl-CoA (R00238, EC 2.3.1.9). Catalysed by acetyl-CoA C-acetyltransferase: Halhy_1361, Halhy_0418.
2) Acetoacetyl-CoA + Acetyl-CoA => (S)-3-Hydroxy-3-methylglutaryl-CoA. Reaction R01978. No gene is listed for this step.
3) (S)-3-Hydroxy-3-methylglutaryl-CoA => (R)-Mevalonate. Reaction R02082. No gene is listed for this step.
4) (R)-Mevalonate => (R)-5-Phosphomevalonate. ATP + (R)-Mevalonate <=> ADP + (R)-5-Phosphomevalonate (R02245, EC 2.7.1.36). Catalysed by mevalonate kinase: Halhy_3338.
5) (R)-5-Phosphomevalonate => (R)-5-Diphosphomevalonate. Reaction R03245. No gene is listed for this step.
6) (R)-5-Diphosphomevalonate => Isopentenyl diphosphate. ATP + (R)-5-Diphosphomevalonate <=> ADP + Orthophosphate + Isopentenyl diphosphate + CO2 (R01121, EC 4.1.1.33). Catalysed by diphosphomevalonate decarboxylase: Halhy_2997.
7) Isopentenyl diphosphate <=> Dimethylallyl diphosphate (R01123, EC 5.3.3.2). Catalysed by isopentenyl-diphosphate Delta-isomerase: Halhy_4186.

Further reactions
  (S)-3-Hydroxy-3-methylglutaryl-CoA <=> (R)-Mevalonate. (R)-Mevalonate + CoA + 2 NAD+ <=> (S)-3-Hydroxy-3-methylglutaryl-CoA + 2 NADH + 2 H+ (R02081, EC 1.1.1.88). Catalysed by hydroxymethylglutaryl-CoA reductase: Halhy_4185.
  trans-Anhydromevalonate 5-phosphate => Isopentenyl phosphate. trans-Anhydromevalonate 5-phosphate <=> Isopentenyl phosphate + CO2 (R12895, EC 4.1.1.126). Catalysed by flavin prenyltransferase: Halhy_5366.
  trans,trans-Farnesyl diphosphate => di-trans,poly-cis-Undecaprenyl diphosphate. trans,trans-Farnesyl diphosphate + 8 Isopentenyl diphosphate <=> di-trans,poly-cis-Undecaprenyl diphosphate + 8 Diphosphate (R06447, EC 2.5.1.31). Catalysed by undecaprenyl diphosphate synthase: Halhy_2492.
  trans,trans-Farnesyl diphosphate => all-trans-Octaprenyl diphosphate. trans,trans-Farnesyl diphosphate + 5 Isopentenyl diphosphate <=> all-trans-Octaprenyl diphosphate + 5 Diphosphate (R09248, EC 2.5.1.90). Catalysed by octaprenyl-diphosphate synthase: Halhy_2713.

This pathway is Terpenoid backbone biosynthesis - Haliscomenobacter hydrossis.
KEGG pathway hhy00900
Class: Metabolism > Metabolism of terpenoids and polyketides

Terpenoids, also known as isoprenoids, are a large class of natural products consisting of isoprene (C5) units. There are two biosynthetic pathways, the mevalonate pathway and the non-mevalonate pathway or the MEP/DOXP pathway, for the terpenoid building blocks: isopentenyl diphosphate (IPP) and dimethylallyl diphosphate (DMAPP). The action of prenyltransferases then generates higher-order building blocks: geranyl diphosphate (GPP), farsenyl diphosphate (FPP), and geranylgeranyl diphosphate (GGPP), which are the precursors of monoterpenoids (C10), sesquiterpenoids (C15), and diterpenoids (C20), respectively. Condensation of these building blocks gives rise to the precursors of sterols (C30) and carotenoids (C40). The MEP/DOXP pathway is absent in higher animals and fungi, but in green plants the MEP/DOXP and mevalonate pathways co-exist in separate cellular compartments. The MEP/DOXP pathway, operating in the plastids, is responsible for the formation of essential oil monoterpenes and linalyl acetate, some sesquiterpenes, diterpenes, and carotenoids and phytol. The mevalonate pathway, operating in the cytosol, gives rise to triterpenes, sterols, and most sesquiterpenes.

Modules complete in this genome
  C10-C20 isoprenoid biosynthesis, bacteria (M00364)
